Pathway: Novobiocin biosynthesis - Thermococcus chitonophagus
KEGG pathway tch00401
Organism: Thermococcus chitonophagus (Prokaryotes > Archaea > Methanobacteriota > Thermococcus)
Genes are placed on KEGG's reference pathway by orthology. The organism may not use every step.
Class: Metabolism > Biosynthesis of other secondary metabolites

## Reactions
* L-Tyrosine <=> 3-(4-Hydroxyphenyl)pyruvate. L-Tyrosine + 2-Oxoglutarate <=> 3-(4-Hydroxyphenyl)pyruvate + L-Glutamate (R00734, EC 2.6.1.1, 2.6.1.9). Catalysed by aspartate aminotransferase: CHITON_1956, CHITON_1226; histidinol-phosphate aminotransferase: CHITON_1999, CHITON_1263.
* Prephenate => 3-(4-Hydroxyphenyl)pyruvate. Prephenate + NAD+ <=> 3-(4-Hydroxyphenyl)pyruvate + CO2 + NADH + H+ (R01728, EC 1.3.1.12). Catalysed by prephenate dehydrogenase: CHITON_1955.
